DNA replication in Streptomyces alboflavus

Class: Genetic information processing. Proteins placed by automatic annotation (unreviewed entries).

Member: ribonucleoside-diphosphate reductase (EC 1.17.4.1). Genes: SMD44_00228 (A0A1Z1W328), SMD44_00227 (A0A1Z1W359), SMD44_05802 (A0A1Z1WIQ8), SMD44_05803 (A0A1Z1WJ22)
  a 2'-deoxyribonucleoside 5'-diphosphate + [thioredoxin]-disulfide + H2O = a ribonucleoside 5'-diphosphate + [thioredoxin]-dithiol [RHEA:23252]
